Processing of SMDT1

Organism: Danio rerio
Source: Reactome R-DRE-8949664

Inferred computationally, by protein orthology, from the curated human pathway; names of forms and residue numbers follow that pathway's proteins.

Part of: Mitochondrial calcium ion transport

Evidence (PubMed): 27642048

Steps, following the curated links (steps without a link are placed after those that make their inputs):

1. C2orf47:AFG3L2 binds the transit peptide of SMDT1
Reaction: C2orf47:AFG3L2:SPG7:PHB:PHB2 + smdt1b(1-107) => proSMDT1:C2orf47:AFG3L2:SPG7:PHB:PHB2
Takes place in: mitochondrial inner membrane
Where:
  C2orf47:AFG3L2:SPG7:PHB:PHB2 = complex of SPG7, AFG3L2:Zn2+, maip1, PHB:PHB2 ring
  AFG3L2:Zn2+ = complex of Zn2+, AFG3L2
  PHB:PHB2 ring = complex of 14 PHB:PHB2
  PHB:PHB2 = complex of Ghost homologue of PHB, phb2b
  proSMDT1:C2orf47:AFG3L2:SPG7:PHB:PHB2 = complex of C2orf47:AFG3L2:SPG7:PHB:PHB2, smdt1b(1-107)
Evidence (PubMed): 27642048
Leads to: step 2

2. PMPCA:PMPCB cleaves the transit peptide of proSMDT1 (proEMRE)
Reaction: proSMDT1:C2orf47:AFG3L2:SPG7:PHB:PHB2 [mitochondrial inner membrane] => C2orf47:AFG3L2:SPG7:PHB:PHB2 [mitochondrial inner membrane] + smdt1b(1-52) [mitochondrial matrix] + smdt1b(53-107) [mitochondrial inner membrane]
Catalyst: Mitochondrial processing peptidase [mitochondrial matrix], metalloendopeptidase activity (active unit: PMPCB) (EC 3.4.24.-)
Where:
  Mitochondrial processing peptidase = complex of PMPCA, PMPCB:Zn2+
  PMPCB:Zn2+ = complex of Zn2+, PMPCB
Evidence (PubMed): 27642048
Leads to: step 3
Leads on, in another pathway, to: MCU translocates calcium from the mitochondrial intermembrane space to the mitochondrial matrix (in Mitochondrial calcium ion transport)

3. AFG3L2 (m-AAA protease) degrades SMDT1 that is not assembled in MCU
Failed reaction: it does not take place, and no products form. Normal inputs: smdt1b(53-107)
Takes place in: mitochondrial inner membrane
Defective catalyst: C2orf47:AFG3L2:SPG7:PHB:PHB2, lacking its normal metalloendopeptidase activity (active unit: AFG3L2:Zn2+) (EC 3.4.24.-)
Evidence (PubMed): 27642048

4. YME1L1 proteolyzes unassembled proSMDT1
Inputs: smdt1b(1-107)
Takes place in: mitochondrial inner membrane
Catalyst: STOML2:PARL:YME1L, metalloendopeptidase activity (active unit: YME1L1:Zn2+) (EC 3.4.24.-)
Where:
  STOML2:PARL:YME1L = complex of STOML2, YME1L1:Zn2+, parla
  YME1L1:Zn2+ = complex of Zn2+, yme1l1b
Evidence (PubMed): 27642048, 27737933

Genes (10): afg3l2, maip1, parla, phb2b, pmpca, pmpcb, smdt1b, spg7, stoml2, yme1l1b